Gut microbiome atlas model msp_0992: Carbon fixation in photosynthetic organisms
Organism: unclassified Methanomassiliicoccaceae (metagenomic species pangenome msp_0992)
3 reactions.
The model file names no subsystems; reactions are grouped by the subsystem or pathway that their identifiers have in BiGG, VMH, KEGG or MetaCyc, so a group may be only a fragment of its pathway.

1. D-Ribulose 1,5-bisphosphate carboxy-lyase (dimerizing) (rxn00018), EC 4.1.1.39
   H2O + CO2 + D-Ribulose 1,5-bisphosphate → 2 H+ + 2 3-Phosphoglycerate  (cytosol)

2. D-Fructose 6-phosphate:D-glyceraldehyde-3-phosphate glycolaldehyde (rxn00785), EC 2.2.1.1
   D-fructose-6-phosphate + Glyceraldehyde3-phosphate ⇌ D-Xylulose5-phosphate + D-Erythrose4-phosphate  (cytosol)

3. Sedoheptulose 1,7-bisphosphate D-glyceraldehyde-3-phosphate-lyase (rxn01334), EC 4.1.2.13
   Sedoheptulose 1,7-bisphosphate ⇌ Glycerone-phosphate + D-Erythrose4-phosphate  (cytosol)